Biosynthesis of unsaturated fatty acids - Vibrio qinghaiensis
KEGG pathway vqi01040
Organism: Vibrio qinghaiensis (Prokaryotes > Bacteria > other Gammaproteobacteria > Vibrio)
Genes are placed on KEGG's reference pathway by orthology. The organism may not use every step.
Class: Metabolism > Lipid metabolism

Reactions
* Palmitoyl-CoA => Hexadecanoic acid. Palmitoyl-CoA + H2O <=> CoA + Hexadecanoic acid (R01274, EC 3.1.2.2, 3.1.2.20, 3.1.2.-). Catalysed by acyl-CoA thioesterase I: CCZ37_14930; acyl-CoA thioesterase II: tesB (CCZ37_08535); acyl-CoA thioesterase: CCZ37_07885.
* Stearoyl-CoA => Oleoyl-CoA. Stearoyl-CoA + 2 Ferrocytochrome b5 + Oxygen + 2 H+ <=> Oleoyl-CoA + 2 Ferricytochrome b5 + 2 H2O (R02222, EC 1.14.19.1). Catalysed by stearoyl-CoA desaturase (Delta-9 desaturase): CCZ37_17555.
* Palmitoyl-CoA => Palmitoleoyl-CoA. Palmitoyl-CoA + 2 Ferrocytochrome b5 + Oxygen + 2 H+ <=> Palmitoleoyl-CoA + 2 Ferricytochrome b5 + 2 H2O (R12173, EC 1.14.19.1). Catalysed by stearoyl-CoA desaturase (Delta-9 desaturase): CCZ37_17555.
